1,4-dihydroxy-2-naphthoate biosynthesis in Saccharomonospora marina XMU15

Class: Quinol/quinone metabolism. Proteins placed by automatic annotation (unreviewed entries).

Sub-pathway: 1,4-dihydroxy-2-naphthoate from chorismate
Step 2 of 7: 2-succinyl-5-enolpyruvyl-6-hydroxy-3-cyclohexene-1-carboxylic-acid synthase (EC 2.2.1.9). Genes: menD (SacmaDRAFT_0555, H5X4B3)
  isochorismate + 2-oxoglutarate + H(+) = 5-enolpyruvoyl-6-hydroxy-2-succinyl-cyclohex-3-ene-1-carboxylate + CO2 [RHEA:25593]
Step 4 of 7: o-succinylbenzoate synthase (EC 4.2.1.113). Genes: menC (SacmaDRAFT_4034, H5X4V0)
  (1R,6R)-6-hydroxy-2-succinyl-cyclohexa-2,4-diene-1-carboxylate = 2-succinylbenzoate + H2O [RHEA:10196]
Step 6 of 7: 1,4-dihydroxy-2-naphthoyl-CoA synthase (EC 4.1.3.36). Genes: menB (SacmaDRAFT_0554, H5X4B2)
  2-succinylbenzoyl-CoA + H(+) = 1,4-dihydroxy-2-naphthoyl-CoA + H2O [RHEA:26562]

Not placed at a step:
Other members. Genes: SacmaDRAFT_3109 (H5X7Q0)
